A KEGG organism pathway
Organism: Ectopseudomonas mendocina ymp (Prokaryotes > Bacteria > other Gammaproteobacteria > Ectopseudomonas)
Projected from a reference pathway through KEGG orthologs, so not all of it need apply to this organism.

## Reactions
* L-Methionine => S-Adenosyl-L-methionine. Orthophosphate + Diphosphate + S-Adenosyl-L-methionine <=> ATP + L-Methionine + H2O (R00177, EC 2.5.1.6). Catalysed by S-adenosylmethionine synthetase: Pmen_0454.
* cis-beta-D-Glucosyl-2-hydroxycinnamate => cis-2-Hydroxycinnamate. cis-beta-D-Glucosyl-2-hydroxycinnamate + H2O <=> cis-2-Hydroxycinnamate + D-Glucose (R04998, EC 3.2.1.21). Catalysed by beta-glucosidase: Pmen_3237.
* 3-Dehydroshikimate => 3,5-Dehydroshikimate. 3-Dehydroshikimate + NADP+ <=> 3,5-Dehydroshikimate + NADPH + H+ (R12885, EC 1.1.1.25). Catalysed by shikimate dehydrogenase: Pmen_0061.

## Compounds on the reference map, across all species
S-Adenosyl-L-methionine; Acetyl-CoA; Oxaloacetate; L-Aspartate; L-Methionine; Phosphoenolpyruvate; L-Tryptophan; L-Phenylalanine; L-Tyrosine; Malonyl-CoA; Anthranilate; Agmatine; p-Coumaroyl-CoA; Chorismate; Prephenate; Caffeoyl-CoA; Geranylgeranyl diphosphate; Feruloyl-CoA; trans-Cinnamate; trans,trans-Farnesyl diphosphate; Indole; Shikimate; Coniferyl alcohol; Squalene; Bergaptol; Xanthotoxol; (S)-2,3-Epoxysqualene; 1-O-Galloyl-beta-D-glucose; 3-(2-Hydroxyphenyl)propanoate; Gallate; Scopolin; Bergapten; Scopoletin; trans-2-Hydroxycinnamate; Xanthotoxin; Isopimpinellin; Dihydrocoumarin; 3-Dehydroshikimate; 5-Hydroxyxanthotoxin; Indoleglycerol phosphate; p-Coumaroylagmatine; Pentagalloylglucose; DIMBOA-glucoside; trans-beta-D-Glucosyl-2-hydroxycinnamate; Nicotianamine; (+)-Pinoresinol; cis-2-Hydroxycinnamate; cis-beta-D-Glucosyl-2-hydroxycinnamate; Coumarin; Zeaxanthin; Dronabinol; Cannabidiol; Gramine; Hordatine A; Hordatine B; Crocetin; Crocin; beta-Amyrin; Echinocystic acid; Ginsenoside Rg1; Quillaic acid; Angelicin; Esculetin; Fraxetin; Marmesin; Psoralen; Scoparone; Umbelliferone; Deoxypodophyllotoxin; Dihydroanhydropodorhizol; Lariciresinol; Matairesinol; Cannabidiolic acid; Podophyllotoxin; 3-Hydroxyindolin-2-one; Indolin-2-one; 2'-Deoxymugineic acid; 3''-Deamino-3''-oxonicotianamine; Mugineic acid; 3-Epihydroxymugineic acid; 3-Epihydroxy-2'-deoxymugineic acid; HBOA; DIBOA; DIBOA-glucoside; Picrocrocin; Safranal; Oleanolic acid; trans-Crocetin (beta-D-glucosyl) (beta-D-gentibiosyl) ester; TRIBOA-glucoside; Isoscopoletin; Osthenol; Demethylsuberosin; Secoisolariciresinol; Feruloylagmatine; (+)-Columbianetin; Crocetin dialdehyde; (3S)-3-Hydroxycyclocitral; Dammarenediol-II; beta-D-Glucosyl crocetin; Bis(beta-D-glucosyl) crocetin; beta-D-Gentiobiosyl crocetin; Cannabigerolate; 3,5,7-Trioxododecanoyl-CoA; 2,4-Dihydroxy-6-pentylbenzoate; (-)-Lariciresinol; (-)-Pinoresinol; (+)-Secoisolariciresinol; Ginsenoside Rb1; Protopanaxadiol; Protopanaxatriol; Ginsenoside Rd; Ginsenoside Rg3; Ginsenoside F2; Ginsenoside F1; beta-Citraurin; Bursehernin; (-)-5'-Demethylyatein; Pluviatolide; 6-Hydroxyferuloyl-CoA; 3-(Aminomethyl)indole; (1H-Indol-3-yl)-N-methylmethanamine; Delta9-Tetrahydrocannabinolate; Sideretin; 2,4-Dihydroxycinnamoyl-CoA; Ginsenoside C-K; (20S)-Ginsenoside Rh2; Ginsenoside Rh1; Bergamottin; Epoxybergamottin; 6',7'-Dihydroxybergamottin; 3,5-Dehydroshikimate; 5,8-Dihydroxypsoralen; 8-Hydroxybergapten; 6,7,8-Trihydroxycoumarin; Quillaic acid 3-O-beta-D-glucuronide; Quillaic acid 3-O-beta-D-galactosyl-1,2-beta-D-glucuronide; Quillaic acid 3-O-beta-D-xylosyl-1,3-(beta-D-galactosyl-1,2)-beta-D-glucuronide; Quillaic acid 3-O-alpha-L-rhamnosyl-1,3-(beta-D-galactosyl-1,2)-beta-D-glucuronide; Quillaic acid 3-O-beta-D-xylosyl-1,3-(beta-D-galactosyl-1,2)-beta-D-glucuronide-28-O-beta-D-fucoside; Quillaic acid 3-O-alpha-L-rhamnosyl-1,3-(beta-D-galactosyl-1,2)-beta-D-glucuronide-28-O-beta-D-fucoside; Quillaic acid 3-O-beta-D-xylosyl-1,3-(beta-D-galactosyl-1,2)-beta-D-glucuronide-28-O-alpha-L-rhamnosyl-1,2-beta-D-fucoside; Quillaic acid 3-O-alpha-L-rhamnosyl-1,3-(beta-D-galactosyl-1,2)-beta-D-glucuronide-28-O-alpha-L-rhamnosyl-1,2-beta-D-fucoside; Quillaic acid 3-O-beta-D-xylosyl-1,3-(beta-D-galactosyl-1,2)-beta-D-glucuronide-28-O-beta-D-xylosyl-1,4-alpha-L-rhamnosyl-1,2-beta-D-fucoside; Quillaic acid 3-O-alpha-L-rhamnosyl-1,3-(beta-D-galactosyl-1,2)-beta-D-glucuronide-28-O-beta-D-xylosyl-1,4-alpha-L-rhamnosyl-1,2-beta-D-fucoside; Quillaic acid 3-O-beta-D-xylosyl-1,3-(beta-D-galactosyl-1,2)-beta-D-glucuronide-28-O-beta-D-xylosyl-1,3-beta-D-xylosyl-1,4-alpha-L-rhamnosyl-1,2-beta-D-fucoside; Quillaic acid 3-O-alpha-L-rhamnosyl-1,3-(beta-D-galactosyl-1,2)-beta-D-glucuronide-28-O-beta-D-xylosyl-1,3-beta-D-xylosyl-1,4-alpha-L-rhamnosyl-1,2-beta-D-fucoside; Quillaic acid 3-O-beta-D-xylosyl-1,3-(beta-D-galactosyl-1,2)-beta-D-glucuronide-28-O-beta-D-apiosyl-1,3-beta-D-xylosyl-1,4-alpha-L-rhamnosyl-1,2-beta-D-fucoside; Quillaic acid 3-O-alpha-L-rhamnosyl-1,3-(beta-D-galactosyl-1,2)-beta-D-glucuronide-28-O-beta-D-apiosyl-1,3-beta-D-xylosyl-1,4-alpha-L-rhamnosyl-1,2-beta-D-fucoside; Quillaic acid 3-O-beta-D-xylosyl-1,3-(beta-D-galactosyl-1,2)-beta-D-glucuronide 28-O-beta-D-apiosyl-1,3-beta-D-xylosyl-1,4-(beta-D-glucosyl-1,3)-alpha-L-rhamnosyl-1,2-(alpha-L-rhamnosyl-1,3)-4-O-acetyl-beta-D-fucoside

The pathway described above: Biosynthesis of various plant secondary metabolites - Ectopseudomonas mendocina ymp
KEGG pathway pmy00999
Class: Metabolism > Biosynthesis of other secondary metabolites

## Related pathways
* Glycolysis / Gluconeogenesis; Citrate cycle (TCA cycle); Cysteine and methionine metabolism; Phenylalanine, tyrosine and tryptophan biosynthesis; Terpenoid backbone biosynthesis
